# Vesicle trafficking > exocytic trafficking > exocytosis regulation

Organism: Zea mays
Source: MapMan bin assignment (PLAZA 5.0)

Vesicle trafficking > exocytic trafficking > exocytosis regulation > Exocyst-associated SCD complex (4):
- LOC100192760 (myosin heavy chain)
- LOC100273771 (uncharacterized LOC100273771)
- LOC103641384 (coiled-coil domain-containing protein SCD2)
- LOC103652949 (coiled-coil domain-containing protein SCD2)

Vesicle trafficking > exocytic trafficking > exocytosis regulation > regulatory protein (SCAMP) (12):
LOC100285854 Zm00001eb272440 LOC103635827 LOC100282807 LOC100284626 LOC103626076 LOC103653055 LOC100285595 LOC100283828 LOC100192766 Zm00001eb049120 LOC100303986

Vesicle trafficking > exocytic trafficking > exocytosis regulation > regulatory protein (NERD1) (1):
LOC100383154

Identifier: 22.5.2
Parent bin: Vesicle trafficking > exocytic trafficking
Child terms with annotated genes: Vesicle trafficking > exocytic trafficking > exocytosis regulation > Exocyst-associated SCD complex (4); Vesicle trafficking > exocytic trafficking > exocytosis regulation > regulatory protein (SCAMP) (12); Vesicle trafficking > exocytic trafficking > exocytosis regulation > regulatory protein (NERD1) (1)
